Organism: Cenchrus purpureus
Source: MapMan bin assignment (PLAZA 5.0)

Writer component BMI1 (15):
GWHGAORA018908, GWHGAORA009577, GWHGAORA046883, GWHGAORA014482, GWHGAORA009513, GWHGAORA020044, GWHGAORA009576, GWHGAORA034813, GWHGAORA051707, GWHGAORA009575, GWHGAORA046886, GWHGAORA009579, GWHGAORA019585, GWHGAORA050978, GWHGAORA050552

Writer component RING1 (5):
GWHGAORA051977, GWHGAORA031297, GWHGAORA003430, GWHGAORA018648, GWHGAORA045141

Component LHP1 (1):
GWHGAORA017749

LHP1-regulatory component ELP1 (1):
GWHGAORA023334

MapMan bin: Chromatin organisation > post-translational histone modification > PRC1 bifunctional histone ubiquitination and methylation reader complex > core components
Identifier: 12.3.6.1
Parent bin: Chromatin organisation > post-translational histone modification > PRC1 bifunctional histone ubiquitination and methylation reader complex
Child terms with annotated genes: Chromatin organisation > post-translational histone modification > PRC1 bifunctional histone ubiquitination and methylation reader complex > core components > modification writer component BMI1 (15); Chromatin organisation > post-translational histone modification > PRC1 bifunctional histone ubiquitination and methylation reader complex > core components > modification writer component RING1 (5); Chromatin organisation > post-translational histone modification > PRC1 bifunctional histone ubiquitination and methylation reader complex > core components > modification reader component LHP1 (1); Chromatin organisation > post-translational histone modification > PRC1 bifunctional histone ubiquitination and methylation reader complex > core components > LHP1-regulatory component ELP1 (1)
